Organism: Cardamine hirsuta
Source: MapMan bin assignment (PLAZA 5.0)

Genes assigned to this bin (1):
- CARHR094200

MapMan bin: RNA processing > pre-mRNA splicing > spliceosome-associated non-snRNP MOS4-associated complex (MAC) > associated components > component ISY1/MAC8
Identifier: 16.2.5.2.4
Parent bin: RNA processing > pre-mRNA splicing > spliceosome-associated non-snRNP MOS4-associated complex (MAC) > associated components
